Pyruvate metabolism in unclassified Christensenellaceae-Catabacteriaceae (metagenomic species pangenome msp_0553)
Subsystem of Gut microbiome atlas model msp_0553, a genome-scale metabolic model of unclassified Christensenellaceae-Catabacteriaceae (metagenomic species pangenome msp_0553). It holds 7 reactions.
The model file names no subsystems; reactions are grouped by the subsystem or pathway that their identifiers have in BiGG, VMH, KEGG or MetaCyc, so a group may be only a fragment of its pathway.

reaction | equation | compartment | EC | gene rule | PMID
(R)-Lactate:ferricytochrome-c 2-oxidoreductase | 2 Cytochrome c3+ + D-Lactate => Pyruvate + 2 H+ + 2 Cytochrome c2+ | cytosol | 1.1.2.4, 1.1.2.5 | - | -
Acetyl-CoA:formate C-acetyltransferase | CoA + Pyruvate => Acetyl-CoA + Formate | cytosol | 2.3.1.54 | - | -
(S)-Malate:NADP+ oxidoreductase(oxaloacetate-decarboxylating) | NAD + L-Malate <=> NADH + CO2 + Pyruvate | cytosol | 1.1.1.38, 1.1.1.39, 1.1.1.40, 4.1.1.3 | - | -
(S)-Malate:NADP+ oxidoreductase(oxaloacetate-decarboxylating) | NADP + L-Malate <=> NADPH + CO2 + Pyruvate | cytosol | 1.1.1.38, 1.1.1.39, 1.1.1.40, 4.1.1.3 | - | -
ATP:pyruvate,orthophosphate phosphotransferase | PPi + AMP + Phosphoenolpyruvate => ATP + Phosphate + Pyruvate + H+ | cytosol | 2.7.9.1 | - | -
Oxaloacetate carboxy-lyase | Oxaloacetate + H+ => CO2 + Pyruvate | cytosol | 4.1.1.3 | - | -
NTP:pyruvate O2-phosphotransferase | Phosphoenolpyruvate + NDP => Pyruvate + NTP | cytosol | 2.7.1.40 | - | -